Organism: Tenacibaculum soleae. Proteins placed by automatic annotation (unreviewed entries).

Sub-pathway: D-glyceraldehyde 3-phosphate and beta-D-fructose 6-phosphate from D-ribose 5-phosphate and D-xylulose 5-phosphate (non-oxidative stage)
Step 2 of 3: transaldolase (EC 2.2.1.2). Genes: tal (BA195_08345, A0A1B9XZB6)
  D-sedoheptulose 7-phosphate + D-glyceraldehyde 3-phosphate = D-erythrose 4-phosphate + beta-D-fructose 6-phosphate [RHEA:17053]

Pathway: pentose phosphate pathway (carbohydrate degradation) in Tenacibaculum soleae.
